Chorismate biosynthesis in [Mannheimia] succiniciproducens MBEL55E

Class: Metabolic intermediate biosynthesis. Proteins placed by automatic annotation (unreviewed entries).

Sub-pathway: chorismate from D-erythrose 4-phosphate and phosphoenolpyruvate
Step 1 of 7: 3-deoxy-7-phosphoheptulonate synthase (EC 2.5.1.54). Genes: aroG (MS1184, Q65TB9), aroG (MS1104, Q65TJ9)
  D-erythrose 4-phosphate + phosphoenolpyruvate + H2O = 7-phospho-2-dehydro-3-deoxy-D-arabino-heptonate + phosphate [RHEA:14717]
Step 4 of 7: shikimate dehydrogenase (NADP(+)) (EC 1.1.1.25). Genes: aroE (MS0133, Q65WC0)
  shikimate + NADP(+) = 3-dehydroshikimate + NADPH + H(+) [RHEA:17737]
